EMBL GEMs Rhizobium undicola ORS 992 ATCC 700741: Transport, Outer Membrane
Organism: Rhizobium undicola ORS 992 ATCC 700741
22 reactions and 5 genes.
The model file names no subsystems; reactions are grouped by the subsystem or pathway that their identifiers have in BiGG, VMH, KEGG or MetaCyc, so a group may be only a fragment of its pathway.

1. Ketogluconate transport via diffusion  extracellular to periplasm (2DHGLCNtex)
   2-Dehydro-D-gluconate [extracellular space] <=> 2-Dehydro-D-gluconate [periplasm]

2. 3,4DHBZt2 (3_4DHBZt2)
   3,4-Dihydroxybenzoate [extracellular space] <=> 3,4-Dihydroxybenzoate [periplasm]

3. DHCINM transport via diffusion  extracellular to periplasm (34DHCINMtex)
   3,4-Dihydroxy-trans-cinnamate [extracellular space] <=> 3,4-Dihydroxy-trans-cinnamate [periplasm]

4. 4-hydroxybenzaldehyde transport via diffusion (extracellular to periplasm) (4HBALDtex)
   4-Hydroxybenzaldehyde [extracellular space] <=> 4-Hydroxybenzaldehyde [periplasm]
   Genes: WP_027487075.1

5. 4-Hydroxybenzoate transport (extracellular) (4HBZtex)
   4-Hydroxybenzoate [extracellular space] <=> 4-Hydroxybenzoate [periplasm]
   Genes: WP_027487075.1

6. Adenosine transport via diffusion (extracellular to periplasm) (ADNtex)
   Adenosine [extracellular space] <=> Adenosine [periplasm]

7. Butanol transport via diffusion (extracellular to periplasm) (BTOHtex)
   Butanol [extracellular space] <=> Butanol [periplasm]
   Genes: WP_027487075.1

8. Benzaldehyde transport via diffusion (Extra-organism to periplasm) (BZALtex)
   Benzaldehyde [periplasm] <=> Benzaldehyde [extracellular space]
   Genes: WP_027487075.1

9. Benzoate transport via diffusion (extracellular to periplasm) (BZtex)
   Benzoate [extracellular space] <=> Benzoate [periplasm]
   Genes: WP_027487075.1

10. Catechol transport via diffusion  extracellular to periplasm (CATECHOLtex)
   Catechol [extracellular space] <=> Catechol [periplasm]

11. Conyferyl alcohol transport via diffusion  extracellular to periplasm (CONFRLtex)
   Coniferol [extracellular space] <=> Coniferol [periplasm]

12. Cromate transport via diffusion (extracellular to periplasm) (CRO4tex)
   Chromate [extracellular space] <=> Chromate [periplasm]
   Genes: WP_027487075.1

13. Guanine transport via diffusion (extracellular to periplasm) (GUAtex)
   Guanine [extracellular space] <=> Guanine [periplasm]
   Genes: WP_027487075.1

14. 4-hydroxyphenylacetate transport via diffusion (extracellular to periplasm) (HPAtex)
   4-Hydroxyphenylacetate [extracellular space] <=> 4-Hydroxyphenylacetate [periplasm]
   Genes: WP_027488396.1

15. KDO(2)-lipid IV A transport via vector (periplasm to extracellular) (K2L4Atex)
   KDO(2)-lipid IV(A) [periplasm] => KDO(2)-lipid IV(A) [extracellular space]

16. Oxalate:Formate antiporter (extracellular to periplasm) (OXFOtex)
   Oxalate [extracellular space] <=> Oxalate [periplasm]
   Genes: WP_027487075.1

17. Salmochelin S4 Fe III transport via ton system extracellular (SALCHS4FEtonex)
   H+ [periplasm] + Salmochelin-S4-Fe-III [extracellular space] => H+ [cytosol] + Salmochelin-S4-Fe-III [periplasm]

18. Toluene  outer membrane porin transport (TOLtex)
   Toluene [extracellular space] <=> Toluene [periplasm]
   Genes: WP_027487075.1

19. Novobiocin transport via diffusion (extracellular to periplasm) (NOVBCNtex)
   Novobiocin [extracellular space] <=> Novobiocin [periplasm]
   Genes: none (spontaneous)

20. Novobiocin transport via TolC system (NOVBCNtpp)
   H+ [periplasm] + Novobiocin [periplasm] => H+ [cytosol] + Novobiocin [extracellular space]
   Genes: WP_027488819.1 and WP_027488820.1 and WP_084268543.1

21. Rifampin transport via diffusion (extracellular to periplasm) (RFAMPtex)
   Rifampin [extracellular space] <=> Rifampin [periplasm]
   Genes: none (spontaneous)

22. Rifampin transport via TolC system (RFAMPtpp)
   H+ [periplasm] + Rifampin [periplasm] => H+ [cytosol] + Rifampin [extracellular space]
   Genes: WP_027488819.1 and WP_027488820.1 and WP_084268543.1

Genes: WP_027487075.1, WP_027488396.1, WP_027488819.1, WP_027488820.1, WP_084268543.1